# Acylcarnitine 3-(3-methyl-5-pentylfuran-2-yl)propanoylcarnitine (SMP0123509, PW124965)

Organism: Homo sapiens
Category: Metabolic

## Summary
3-(3-methyl-5-pentylfuran-2-yl)propanoylcarnitine is an acylcarnitine. The general role of acylcarnitines is to transport acyl-groups, organic acids and fatty acids, from the cytoplasm into the mitochondria so that they can be broken down to produce energy. As part of this process, 3-(3-methyl-5-pentylfuran-2-yl)propanoic acid is first transported into the cell via the long-chain fatty acid transport protein 1 (FATP1). Once inside the cell it undergoes a reaction to form an acyl-CoA derivative called 3-(3-methyl-5-pentylfuran-2-yl)propanoyl-CoA. This reaction is facilitated by the long-chain fatty-acid CoA ligase 1 protein, which adds a CoA moiety to appropriate acyl groups. Many acyl-CoA groups will then further react with other zwitterionic compounds such as carnitine (to form acylcarnitines) and amino acids (to form acyl amides). The carnitine needed to form acylcarnitines inside the cell is transported into the cell by the organic cation/carnitine transporter 2. In forming an acylcarnitine derivative, 3-(3-methyl-5-pentylfuran-2-yl)propanoyl-CoA reacts with L-carnitine to form 3-(3-methyl-5-pentylfuran-2-yl)propanoylcarnitine. This reaction is catalyzed by carnitine O-palmitoyltransferase. This enzyme resides in the mitochondrial outer membrane. While this reaction takes place, the 3-(3-methyl-5-pentylfuran-2-yl)propanoylcarnitine is moved into the mitochondrial intermembrane space. Following the reaction, the newly synthesized acylcarnitine is transported into the mitochondrial matrix by a mitochondrial carnitine/acylcarnitine carrier protein found in the mitochondrial inner membrane. Once in the matrix, 3-(3-methyl-5-pentylfuran-2-yl)propanoylcarnitine can react with the carnitine O-palmitoyltransferase 2 enzyme found in the mitochondrial inner membrane to once again form 3-(3-methyl-5-pentylfuran-2-yl)propanoyl-CoA and L-carnitine. 3-(3-methyl-5-pentylfuran-2-yl)propanoyl-CoA then enters into the mitochondrial beta-oxidation pathway to form aceytl-CoA. Acetyl-CoA can go on to enter the TCA cycle, or it can react with L-carnitine to form L-acetylcarnitine in a reaction catalyzed by Carnitine O-acetyltransferase. This reaction can occur in both directions, and L-acetylcarnitine and CoA can react to form acetyl-CoA and L-carnitine in certain circumstances. Finally, acetyl-CoA in the cytosol can be catalyzed by acetyl-CoA carboxylase 1 to form malonyl-CoA, which inhibits the action of carnitine O-palmitoyltransferase 1, thereby preventing 3-(3-methyl-5-pentylfuran-2-yl)propanoylcarnitine from forming and thereby preventing it from being transported into the mitochondria.

## Proteins
Carnitine O-palmitoyltransferase 1, liver isoform (CPT1A, P50416); Long-chain fatty acid transport protein 1 (SLC27A1, Q6PCB7); Mitochondrial carnitine/acylcarnitine carrier protein (SLC25A20, O43772); Long-chain-fatty-acid--CoA ligase 1 (ACSL1, P33121); Acetyl-CoA carboxylase 1 (ACACA, Q13085); Malonyl-CoA decarboxylase, mitochondrial (MLYCD, O95822); Carnitine O-palmitoyltransferase 2, mitochondrial (CPT2, P23786); Carnitine O-acetyltransferase (CRAT, P43155); Transporter

## Genes in the diagram
SLC22A5

## Compounds and other labels in the diagram
3-(3-methyl-5-pentylfuran-2-yl)propanoic acid; Acetyl-CoA; Adenosine monophosphate; Adenosine triphosphate; Biotin; Carbon dioxide; Coenzyme A; Fatty Acids; L-Acetylcarnitine; L-Carnitine; Magnesium; Malonyl-CoA; Manganese; Pyrophosphate

## Reactions among these elements
1. Malonyl-CoA => Acetyl-CoA + Carbon dioxide; catalysed by Malonyl-CoA decarboxylase, mitochondrial (MLYCD)
2. Acetyl-CoA + L-Carnitine <=> L-Acetylcarnitine + Coenzyme A; catalysed by Carnitine O-acetyltransferase (CRAT)
3. L-Acetylcarnitine + L-Carnitine => Acetyl-CoA + Coenzyme A; catalysed by Carnitine O-acetyltransferase (CRAT)
4. Acetyl-CoA => Malonyl-CoA; catalysed by Acetyl-CoA carboxylase 1 (ACACA)

## References
PMID 1607358, PMID 8584017, PMID 14702039, PMID 12189492, PMID 7892212